Folate Biosynthesis (SMP0438251)

Organism: Oxalobacter formigenes OXCC13
Category: Metabolite Pathway / Metabolic
Propagated by homology from SMP0000925

Summary
The biosynthesis of folic acid begins as a product of purine nucleotides de novo biosynthesis pathway. Purine nucleotides are involved in a reaction with water through a GTP cyclohydrolase 1 protein complex, resulting in a hydrogen ion, formic acid and 7,8-dihydroneopterin 3-triphosphate. The latter compound is dephosphorylated through a dihydroneopterin triphosphate pyrophosphohydrolase resulting in the release of a pyrophosphate, hydrogen ion and 7,8-dihydroneopterin 3-phosphate. The latter product reacts with water spontaneously resulting in the release of a phosphate and a 7,8 -dihydroneopterin. 7,8 -dihydroneopterin reacts with a dihydroneopterin aldolase, releasing a glycoaldehyde and 6-hydroxymethyl-7,9-dihydropterin. Continuing, 6-hydroxymethyl-7,9-dihydropterin is phosphorylated with a ATP-driven 6-hydroxymethyl-7,8-dihydropterin pyrophosphokinase resulting in a (2-amino-4-hydroxy-7,8-dihydropteridin-6-yl)methyl diphosphate. Chorismate is metabolized by reacting with L-glutamine through a 4-amino-4-deoxychorismate synthase resulting in L-glutamic acid and 4-amino-4-deoxychorismate. The latter product is then catalyzed via an aminodeoxychorismate lyase resulting in pyruvic acid, hydrogen ion and p-aminobenzoic acid. (2-amino-4-hydroxy-7,8-dihydropteridin-6-yl)methyl diphosphate and p-aminobenzoic acid react with the help of a dihydropteroate synthase resulting in pyrophosphate and 7,8-dihydropteroic acid. This compound then reacts with L-glutamic acid through an ATP driven bifunctional folylpolyglutamate synthease / dihydrofolate synthease resulting in a 7,8-dihydrofolate monoglutamate. 7,8-dihydrofolate monoglutamate is then reduced via a NADPH mediated dihydrofolate reductase resulting in a tetrahydrofate which will continue and become a metabolite of the folate pathway

Reactions among these elements
1. (2-amino-4-hydroxy-7,8-dihydropteridin-6-yl)methyl diphosphate + p-Aminobenzoic acid => Pyrophosphate + 7,8-Dihydropteroic acid; enzyme: dihydropteroate synthase
2. 7,8-Dihydroneopterin => Glycolaldehyde + 6-hydroxymethyl-7,8-dihydropterin; enzyme: dihydroneopterin aldolase
3. 7,8-dihydrofolate monoglutamate + Hydrogen Ion + NADPH => NADP + Tetrahydrofolic acid; enzyme: dihydrofolate reductase

Compounds and other labels in the diagram
(2-amino-4-hydroxy-7,8-dihydropteridin-6-yl)methyl diphosphate; 4-amino-4-deoxychorismate; 6-hydroxymethyl-7,8-dihydropterin; 7,8-dihydrofolate monoglutamate; 7,8-Dihydroneopterin; 7,8-dihydroneopterin 3'-phosphate; 7,8-dihydroneopterin 3'-triphosphate; 7,8-Dihydropteroic acid; Adenosine diphosphate; Adenosine monophosphate; Adenosine triphosphate; Anthranilate synthase component 1; Chorismate; Formic acid; Glycolaldehyde; Guanosine triphosphate; Hydrogen Ion; L-Glutamic acid; L-Glutamine; Magnesium; NADP; NADPH; p-Aminobenzoic acid; Phosphate; Potassium; Protein; Pyrophosphate; Pyruvic acid; Tetrahydrofolic acid; Water